Pathway: Biosynthesis of siderophore group nonribosomal peptides - Vibrio metoecus
KEGG pathway vmt01053
Organism: Vibrio metoecus (Prokaryotes > Bacteria > other Gammaproteobacteria > Vibrio)
Genes are placed on KEGG's reference pathway by orthology. The organism may not use every step.
Class: Metabolism > Metabolism of terpenoids and polyketides

Reactions:
  Chorismate <=> Isochorismate (R01717, EC 5.4.4.2). Catalysed by menaquinone-specific isochorismate synthase: QYQ96_04560.
  2,3-Dihydroxybenzoate => Enterochelin. 6 ATP + 3 2,3-Dihydroxybenzoate + 3 L-Serine <=> Enterochelin + 6 AMP + 6 Diphosphate (R07644, EC 6.3.2.14). Catalysed by L-serine---[L-seryl-carrier protein] ligase: almE (QYQ96_06305).
